Pathway: Lipopolysaccharide biosynthesis - Candidatus Melainabacteria bacterium MEL.A1
KEGG pathway mbf00540
Organism: Candidatus Melainabacteria bacterium MEL.A1 (Prokaryotes > Bacteria > Melainabacteria > unclassified Melainabacteria)
Projected from a reference pathway through KEGG orthologs, so not all of it need apply to this organism.
Class: Metabolism > Glycan biosynthesis and metabolism

## KDO2-lipid A biosynthesis, Raetz pathway, LpxL-LpxM type (module M00060, partly present)
1) UDP-N-acetyl-alpha-D-glucosamine => UDP-3-O-(3-hydroxytetradecanoyl)-N-acetylglucosamine. (3R)-3-Hydroxytetradecanoyl-[acyl-carrier protein] + UDP-N-acetyl-alpha-D-glucosamine <=> Acyl-carrier protein + UDP-3-O-(3-hydroxytetradecanoyl)-N-acetylglucosamine (R04567, EC 2.3.1.129). Catalysed by UDP-N-acetylglucosamine acyltransferase: BHV42_06460.
2) UDP-3-O-(3-hydroxytetradecanoyl)-N-acetylglucosamine => UDP-3-O-(3-hydroxytetradecanoyl)-D-glucosamine. UDP-3-O-(3-hydroxytetradecanoyl)-N-acetylglucosamine + H2O <=> UDP-3-O-(3-hydroxytetradecanoyl)-D-glucosamine + Acetate (R04587, EC 3.5.1.108). Catalysed by UDP-3-O-[3-hydroxymyristoyl] N-acetylglucosamine deacetylase: BHV42_06475.
3) UDP-3-O-(3-hydroxytetradecanoyl)-D-glucosamine => UDP-2,3-bis(3-hydroxytetradecanoyl)glucosamine. UDP-3-O-(3-hydroxytetradecanoyl)-D-glucosamine + (3R)-3-Hydroxytetradecanoyl-[acyl-carrier protein] <=> UDP-2,3-bis(3-hydroxytetradecanoyl)glucosamine + Acyl-carrier protein (R04550, EC 2.3.1.191). Catalysed by UDP-3-O-[3-hydroxymyristoyl] glucosamine N-acyltransferase: BHV42_06480.
4) UDP-2,3-bis(3-hydroxytetradecanoyl)glucosamine => Lipid X. UDP-2,3-bis(3-hydroxytetradecanoyl)glucosamine + H2O <=> UMP + Lipid X (R04549, EC 3.6.1.54). Catalysed by UDP-2,3-diacylglucosamine hydrolase: BHV42_08900.
5) UDP-2,3-bis(3-hydroxytetradecanoyl)glucosamine + Lipid X => Lipid A disaccharide. UDP-2,3-bis(3-hydroxytetradecanoyl)glucosamine + Lipid X <=> UDP + Lipid A disaccharide (R04606, EC 2.4.1.182). Catalysed by lipid-A-disaccharide synthase: BHV42_08905.
6) Lipid A disaccharide => 2,3,2'3'-Tetrakis(3-hydroxytetradecanoyl)-D-glucosaminyl-1,6-beta-D-glucosamine 1,4'-bisphosphate. ATP + Lipid A disaccharide <=> ADP + 2,3,2'3'-Tetrakis(3-hydroxytetradecanoyl)-D-glucosaminyl-1,6-beta-D-glucosamine 1,4'-bisphosphate (R04657, EC 2.7.1.130). Catalysed by tetraacyldisaccharide 4'-kinase: BHV42_02145.
7) 2,3,2'3'-Tetrakis(3-hydroxytetradecanoyl)-D-glucosaminyl-1,6-beta-D-glucosamine 1,4'-bisphosphate => 3-Deoxy-D-manno-octulosonyl-lipid IV(A). 2,3,2'3'-Tetrakis(3-hydroxytetradecanoyl)-D-glucosaminyl-1,6-beta-D-glucosamine 1,4'-bisphosphate + CMP-3-deoxy-D-manno-octulosonate <=> 3-Deoxy-D-manno-octulosonyl-lipid IV(A) + CMP (R04658, EC 2.4.99.12). Catalysed by 3-deoxy-D-manno-octulosonic-acid transferase: BHV42_02795.
8) 3-Deoxy-D-manno-octulosonyl-lipid IV(A) => KDO2-lipid IVA. 3-Deoxy-D-manno-octulosonyl-lipid IV(A) + CMP-3-deoxy-D-manno-octulosonate <=> KDO2-lipid IVA + CMP (R05074, EC 2.4.99.13). Catalysed by 3-deoxy-D-manno-octulosonic-acid transferase: BHV42_02795.
9) KDO2-lipid IVA => Lauroyl-KDO2-lipid IV(A). Reaction R05146. No gene is listed for this step.
10) Lauroyl-KDO2-lipid IV(A) => KDO2-lipid A. Reaction R05075. No gene is listed for this step.

## Further reactions
- 3-Deoxy-D-manno-octulosonyl-lipid IV(A) + CMP-3-deoxy-D-manno-octulosonate <=> Di[3-deoxy-D-manno-octulosonyl]-lipid IV(A) + CMP (R06285, EC 2.4.99.13). Catalysed by 3-deoxy-D-manno-octulosonic-acid transferase: BHV42_02795.
